# Drug metabolism - other enzymes - Pseudochaenichthys georgianus (South Georgia icefish)
KEGG pathway pgeo00983
Organism: Pseudochaenichthys georgianus (South Georgia icefish) (Eukaryotes > Animals > Fishes > other Teleostei)
Genes are placed on KEGG's reference pathway by orthology. The organism may not use every step.
Class: Metabolism > Xenobiotics biodegradation and metabolism

## Reactions
  5'-Deoxy-5-fluorocytidine => Doxifluridine (JP19/INN). 5'-Deoxy-5-fluorocytidine + H2O <=> 5'-Deoxy-5-fluorouridine + Ammonia (R08221, EC 3.5.4.5). Catalysed by cytidine deaminase: cdab (117447156), 117463821; cytidine deaminase: cdadc1 (117460067).
  Doxifluridine (JP19/INN) => Fluorouracil (JP19/USP/INN). 5'-Deoxy-5-fluorouridine + Orthophosphate <=> 5-FU + 5-Deoxyribose-1-phosphate (R08222, EC 2.4.2.4). Catalysed by thymidine phosphorylase: tymp (117442907).
  Fluorouracil (JP19/USP/INN) => 5,6-Dihydro-5-fluorouracil. 5-FU + NADPH + H+ <=> 5,6-Dihydro-5-fluorouracil + NADP+ (R08226, EC 1.3.1.2). Catalysed by dihydropyrimidine dehydrogenase (NADP+): 117462777.
  5,6-Dihydro-5-fluorouracil => alpha-Fluoro-beta-ureidopropionic acid. 5,6-Dihydro-5-fluorouracil + H2O <=> alpha-Fluoro-beta-ureidopropionic acid (R08227, EC 3.5.2.2). Catalysed by dihydropyrimidinase: dpys (117461574).
  alpha-Fluoro-beta-ureidopropionic acid => alpha-Fluoro-beta-alanine. alpha-Fluoro-beta-ureidopropionic acid + H2O <=> alpha-Fluoro-beta-alanine + CO2 + Ammonia (R08228, EC 3.5.1.6). Catalysed by beta-ureidopropionase: upb1 (117452699).
  Fluorouracil (JP19/USP/INN) <=> 5-Fluorouridine. 5-FU + alpha-D-Ribose 1-phosphate <=> 5-Fluorouridine + Orthophosphate (R08229, EC 2.4.2.3). Catalysed by uridine phosphorylase: upp1 (117461160), upp2 (117467116).
  5-Fluorouridine => 5-Fluorouridine monophosphate. 5-Fluorouridine + ATP <=> 5-Fluorouridine monophosphate + ADP (R08232, EC 2.7.1.48). Catalysed by uridine kinase: 117439781, uck2a (117445358), uckl1b (117449124), uck1 (117455837), uck2b (117462242).
  5-Fluorouridine monophosphate => 5-Fluorouridine diphosphate. ATP + 5-Fluorouridine monophosphate <=> ADP + 5-Fluorouridine diphosphate (R11891, EC 2.7.4.14). Catalysed by UMP-CMP kinase: cmpk1 (117462488).
  5-Fluorouridine diphosphate => 5-Fluorodeoxyuridine diphosphate. 5-Fluorodeoxyuridine diphosphate + Thioredoxin disulfide + H2O <=> 5-Fluorouridine diphosphate + Thioredoxin (R11893, EC 1.17.4.1). Catalysed by ribonucleoside-diphosphate reductase subunit M1: 117457121, 117458698; ribonucleoside-diphosphate reductase subunit M2: 117444230, rrm2b (117455534).
  5-Fluorodeoxyuridine diphosphate => 5-Fluorodeoxyuridine triphosphate. ATP + 5-Fluorodeoxyuridine diphosphate <=> ADP + 5-Fluorodeoxyuridine triphosphate (R11895, EC 2.7.4.6). Catalysed by nucleoside-diphosphate kinase: 117439384, nme6 (117439455), nme7 (117445979), nme3 (117450508), 117450947, nme4 (117451634).
  5-Fluorodeoxyuridine triphosphate => 5-Fluorodeoxyuridine monophosphate. 5-Fluorodeoxyuridine triphosphate + H2O <=> 5-Fluorodeoxyuridine monophosphate + Diphosphate (R11896, EC 3.6.1.23). Catalysed by dUTP diphosphatase: dut (117464966).
  5-Fluorodeoxyuridine monophosphate => 5-Fluorodeoxyuridine diphosphate. ATP + 5-Fluorodeoxyuridine monophosphate <=> ADP + 5-Fluorodeoxyuridine diphosphate (R11892, EC 2.7.4.14). Catalysed by UMP-CMP kinase: cmpk1.
  5-Fluorouridine diphosphate => 5-Fluorouridine triphosphate. ATP + 5-Fluorouridine diphosphate <=> ADP + 5-Fluorouridine triphosphate (R11894, EC 2.7.4.6). Catalysed by nucleoside-diphosphate kinase: 117439384, nme6, nme7, nme3, 117450947, nme4.
  Fluorouracil (JP19/USP/INN) <=> Floxuridine (USP/INN). 5-FU + 2-Deoxy-D-ribose 1-phosphate <=> 5-Fluorodeoxyuridine + Orthophosphate (R08230, EC 2.4.2.4). Catalysed by thymidine phosphorylase: tymp.
  Floxuridine (USP/INN) => 5-Fluorodeoxyuridine monophosphate. 5-Fluorodeoxyuridine + ATP <=> 5-Fluorodeoxyuridine monophosphate + ADP (R08233, EC 2.7.1.21). Catalysed by thymidine kinase: tk1 (117458410), tk2 (117459545).
  Fluorouracil (JP19/USP/INN) => 5-Fluorouridine monophosphate. 5-FU + 5-Phospho-alpha-D-ribose 1-diphosphate <=> 5-Fluorouridine monophosphate + Diphosphate (R08231, EC 2.4.2.10). Catalysed by uridine monophosphate synthetase: umps (117466843).
  Mercaptopurine (INN) => 6-Methylmercaptopurine. 6-Mercaptopurine + S-Adenosyl-L-methionine <=> 6-Methylmercaptopurine + S-Adenosyl-L-homocysteine (R08236, EC 2.1.1.67). Catalysed by thiopurine S-methyltransferase: 117455639.
  6-Methylmercaptopurine => 6-Methylthiopurine 5'-monophosphate ribonucleotide. 6-Methylmercaptopurine + 5-Phospho-alpha-D-ribose 1-diphosphate <=> 6-Methylthiopurine 5'-monophosphate ribonucleotide + Diphosphate (R08238, EC 2.4.2.8). Catalysed by hypoxanthine phosphoribosyltransferase: hprt1l (117448068), hprt1 (117453831).
  Mercaptopurine (INN) => 6-Thioinosine-5'-monophosphate. 6-Mercaptopurine + 5-Phospho-alpha-D-ribose 1-diphosphate <=> 6-Thioinosine-5'-monophosphate + Diphosphate (R08237, EC 2.4.2.8). Catalysed by hypoxanthine phosphoribosyltransferase: hprt1l, hprt1.
  6-Thioinosine-5'-monophosphate => 6-Methylthiopurine 5'-monophosphate ribonucleotide. 6-Thioinosine-5'-monophosphate + S-Adenosyl-L-methionine <=> 6-Methylthiopurine 5'-monophosphate ribonucleotide + S-Adenosyl-L-homocysteine (R08239, EC 2.1.1.67). Catalysed by thiopurine S-methyltransferase: 117455639.
  6-Thioinosine-5'-monophosphate => 6-Thioxanthine 5'-monophosphate. 6-Thioinosine-5'-monophosphate + NAD+ + H2O <=> 6-Thioxanthine 5'-monophosphate + NADH + H+ (R08240, EC 1.1.1.205). Catalysed by IMP dehydrogenase: impdh1a (117448214), impdh2 (117449619), impdh1b (117468362).
  6-Thioxanthine 5'-monophosphate => 6-Thioguanosine monophosphate. 6-Thioxanthine 5'-monophosphate + ATP + L-Glutamine + H2O <=> 6-Thioguanosine monophosphate + AMP + Diphosphate + L-Glutamate (R08244, EC 6.3.5.2). Catalysed by GMP synthase (glutamine-hydrolysing): gmps (117457160).
  6-Thioguanosine monophosphate => 6-Methylthioguanosine monophosphate. 6-Thioguanosine monophosphate + S-Adenosyl-L-methionine <=> 6-Methylthioguanosine monophosphate + S-Adenosyl-L-homocysteine (R08246, EC 2.1.1.67). Catalysed by thiopurine S-methyltransferase: 117455639.
  6-Mercaptopurine ribonucleoside triphosphate => 6-Thioinosine-5'-monophosphate. 6-Mercaptopurine ribonucleoside triphosphate + H2O <=> 6-Thioinosine-5'-monophosphate + Diphosphate (R08243, EC 3.6.1.66). Catalysed by XTP/dITP diphosphohydrolase: itpa (117445189).
  Tioguanine (INN) => 6-Thioguanosine monophosphate. Thioguanine + 5-Phospho-alpha-D-ribose 1-diphosphate <=> 6-Thioguanosine monophosphate + Diphosphate (R08245, EC 2.4.2.8). Catalysed by hypoxanthine phosphoribosyltransferase: hprt1l, hprt1.
  Isoniazid (JP19/USP/INN) => N-Acetylisoniazid. Acetyl-CoA + Isoniazid <=> CoA + N-Acetylisoniazid (R08248, EC 2.3.1.5). Catalysed by arylamine N-acetyltransferase: 117441194.
  Acetylhydrazine => N,N'-Diacetylhydrazine. Acetyl-CoA + Acetylhydrazine <=> CoA + N,N'-Diacetylhydrazine (R08250, EC 2.3.1.5). Catalysed by arylamine N-acetyltransferase: 117441194.
  Hydrazine => Acetylhydrazine. Acetyl-CoA + Hydrazine <=> CoA + Acetylhydrazine (R11902, EC 2.3.1.5). Catalysed by arylamine N-acetyltransferase: 117441194.
  Hepatotoxins => R-S-Glutathione. Hepatotoxins + Glutathione <=> R-S-Glutathione (R11905, EC 2.5.1.18). Catalysed by glutathione S-transferase: 117439153, gstt2 (117441026), gstt1b (117442779), gstm.1 (117450004), 117452194, gstt1a (117452715), 117455323, 117455385, gsta.1 (117459491), 117460191, mgst3a (117462387), mgst3b (117467741).
  SN-38 => SN38 glucuronide. SN-38 + UDP-glucuronate <=> SN38 glucuronide + UDP (R08259, EC 2.4.1.17). Catalysed by glucuronosyltransferase: 117442712, 117443179, 117451950, 117452188, 117452582, ugt5d1 (117458514), ugt5g1 (117463754), 117464527, 117466761.
  SN38 glucuronide => SN-38. SN38 glucuronide + H2O <=> SN-38 + D-Glucuronate (R08260, EC 3.2.1.31). Catalysed by beta-glucuronidase: gusb (117458548).
